Organism: Physcomitrium patens
Source: MapMan bin assignment (MapMan store resource 542)

Formylmethionine deformylase (4):
pp3c2_27110v3.1, pp3c24_20v3.1, pp3s46_10v3.1, pp3c1_9250v3.1

MapMan bin: Protein biosynthesis > organelle machinery > peptide deformylation
Identifier: 17.6.6
Parent bin: Protein biosynthesis > organelle machinery
Child terms with annotated genes: Protein biosynthesis > organelle machinery > peptide deformylation > formylmethionine deformylase (PDF) (4)
